A KEGG organism pathway
Organism: Zunongwangia profunda (Prokaryotes > Bacteria > Bacteroidota > Zunongwangia)
The steps and any description are KEGG's general ones. This genome's genes are matched to them by orthology.

Reactions
  L-Tyrosine => L-Tyrosyl-tRNA(Tyr). ATP + L-Tyrosine + tRNA(Tyr) <=> AMP + Diphosphate + L-Tyrosyl-tRNA(Tyr) (R02918, EC 6.1.1.1). Catalysed by tyrosyl-tRNA synthetase: ZPR_0494.
  L-Alanine => L-Alanyl-tRNA. ATP + L-Alanine + tRNA(Ala) <=> AMP + Diphosphate + L-Alanyl-tRNA (R03038, EC 6.1.1.7). Catalysed by alanyl-tRNA synthetase: ZPR_0787.
  L-Arginine => L-Arginyl-tRNA(Arg). ATP + L-Arginine + tRNA(Arg) <=> AMP + Diphosphate + L-Arginyl-tRNA(Arg) (R03646, EC 6.1.1.19). Catalysed by arginyl-tRNA synthetase: ZPR_3837.
  L-Asparagine => L-Asparaginyl-tRNA(Asn). ATP + L-Asparagine + tRNA(Asn) <=> AMP + Diphosphate + L-Asparaginyl-tRNA(Asn) (R03648, EC 6.1.1.22). Catalysed by asparaginyl-tRNA synthetase: ZPR_4536.
  L-Cysteine => L-Cysteinyl-tRNA(Cys). ATP + L-Cysteine + tRNA(Cys) <=> AMP + Diphosphate + L-Cysteinyl-tRNA(Cys) (R03650, EC 6.1.1.16). Catalysed by cysteinyl-tRNA synthetase: ZPR_3786.
  L-Glutamine => Glutaminyl-tRNA. ATP + L-Glutamine + tRNA(Gln) <=> AMP + Diphosphate + Glutaminyl-tRNA (R03652, EC 6.1.1.18). Catalysed by glutaminyl-tRNA synthetase: ZPR_0023.
  Glycine => Glycyl-tRNA(Gly). ATP + Glycine + tRNA(Gly) <=> AMP + Diphosphate + Glycyl-tRNA(Gly) (R03654, EC 6.1.1.14). Catalysed by glycyl-tRNA synthetase: ZPR_0481.
  L-Histidine => L-Histidyl-tRNA(His). ATP + L-Histidine + tRNA(His) <=> AMP + Diphosphate + L-Histidyl-tRNA(His) (R03655, EC 6.1.1.21). Catalysed by histidyl-tRNA synthetase: ZPR_2125.
  L-Isoleucine => L-Isoleucyl-tRNA(Ile). ATP + L-Isoleucine + tRNA(Ile) <=> AMP + Diphosphate + L-Isoleucyl-tRNA(Ile) (R03656, EC 6.1.1.5). Catalysed by isoleucyl-tRNA synthetase: ZPR_0175.
  L-Leucine => L-Leucyl-tRNA. ATP + L-Leucine + tRNA(Leu) <=> AMP + Diphosphate + L-Leucyl-tRNA (R03657, EC 6.1.1.4). Catalysed by leucyl-tRNA synthetase: ZPR_4437.
  L-Lysine => L-Lysyl-tRNA. ATP + L-Lysine + tRNA(Lys) <=> AMP + Diphosphate + L-Lysyl-tRNA (R03658, EC 6.1.1.6). Catalysed by lysyl-tRNA synthetase, class II: ZPR_0679.
  L-Methionine => L-Methionyl-tRNA. ATP + L-Methionine + tRNA(Met) <=> AMP + Diphosphate + L-Methionyl-tRNA (R03659, EC 6.1.1.10). Catalysed by methionyl-tRNA synthetase: ZPR_4573.
  L-Methionyl-tRNA + 10-Formyltetrahydrofolate <=> Tetrahydrofolate + N-Formylmethionyl-tRNA (R03940, EC 2.1.2.9). Catalysed by methionyl-tRNA formyltransferase: ZPR_2525.
  L-Phenylalanine => L-Phenylalanyl-tRNA(Phe). ATP + L-Phenylalanine + tRNA(Phe) <=> AMP + Diphosphate + L-Phenylalanyl-tRNA(Phe) (R03660, EC 6.1.1.20). Catalysed by phenylalanyl-tRNA synthetase alpha chain: ZPR_0328; phenylalanyl-tRNA synthetase beta chain: ZPR_1201.
  L-Proline => L-Prolyl-tRNA(Pro). ATP + L-Proline + tRNA(Pro) <=> AMP + Diphosphate + L-Prolyl-tRNA(Pro) (R03661, EC 6.1.1.15). Catalysed by prolyl-tRNA synthetase: ZPR_3781.
  L-Serine => L-Seryl-tRNA(Ser). ATP + L-Serine + tRNA(Ser) <=> AMP + Diphosphate + L-Seryl-tRNA(Ser) (R03662, EC 6.1.1.11). Catalysed by seryl-tRNA synthetase: ZPR_0453.
  L-Threonine => L-Threonyl-tRNA(Thr). ATP + L-Threonine + tRNA(Thr) <=> AMP + Diphosphate + L-Threonyl-tRNA(Thr) (R03663, EC 6.1.1.3). Catalysed by threonyl-tRNA synthetase: ZPR_3614.
  L-Tryptophan => L-Tryptophanyl-tRNA(Trp). ATP + L-Tryptophan + tRNA(Trp) <=> AMP + Diphosphate + L-Tryptophanyl-tRNA(Trp) (R03664, EC 6.1.1.2). Catalysed by tryptophanyl-tRNA synthetase: ZPR_0079.
  L-Valine => L-Valyl-tRNA(Val). ATP + L-Valine + tRNA(Val) <=> AMP + Diphosphate + L-Valyl-tRNA(Val) (R03665, EC 6.1.1.9). Catalysed by valyl-tRNA synthetase: ZPR_3740.
  L-Aspartate => L-Aspartyl-tRNA(Asp). tRNA(Asp) + L-Aspartate + ATP <=> L-Aspartyl-tRNA(Asp) + Diphosphate + AMP (R05577, EC 6.1.1.12). Catalysed by aspartyl-tRNA synthetase: ZPR_4561.
  L-Glutamate => L-Glutamyl-tRNA(Glu). tRNA(Glu) + L-Glutamate + ATP <=> L-Glutamyl-tRNA(Glu) + Diphosphate + AMP (R05578, EC 6.1.1.17). Catalysed by glutamyl-tRNA synthetase: ZPR_0027.
  L-Serine => L-Seryl-tRNA(Sec). ATP + L-Serine + tRNA(Sec) <=> AMP + Diphosphate + L-Seryl-tRNA(Sec) (R08218, EC 6.1.1.11). Catalysed by seryl-tRNA synthetase: ZPR_0453.
  L-Seryl-tRNA(Sec) => L-Selenocysteinyl-tRNA(Sec). L-Seryl-tRNA(Sec) + Selenophosphoric acid <=> L-Selenocysteinyl-tRNA(Sec) + Orthophosphate (R08219, EC 2.9.1.1). Catalysed by L-seryl-tRNA(Ser) seleniumtransferase: ZPR_1745.

Other genes on the map
  ZPR_0266: tRNA-Ala [K14218]
  ZPR_0695: tRNA-Ala [K14218]
  ZPR_1846: tRNA-Ala [K14218]
  ZPR_3610: tRNA-Ala [K14218]
  ZPR_3497: tRNA-Arg [K14219]
  ZPR_0985: tRNA-Arg [K14219]
  ZPR_2217: tRNA-Arg [K14219]
  ZPR_0349: tRNA-Arg [K14219]
  ZPR_0152: tRNA-Asn [K14220]
  ZPR_0153: tRNA-Asn [K14220]
  ZPR_4426: tRNA-Asp [K14221]
  ZPR_0019: tRNA-Cys [K14222]
  ZPR_0524: tRNA-Gln [K14223]
  ZPR_3780: tRNA-Glu [K14224]
  ZPR_3779: tRNA-Glu [K14224]
  ZPR_3718: tRNA-Gly [K14225]
  ZPR_0966: tRNA-Gly [K14225]
  ZPR_1158: tRNA-Gly [K14225]
  ZPR_1660: tRNA-His [K14226]
  ZPR_0694: tRNA-Ile [K14227]
  ZPR_3611: tRNA-Ile [K14227]
  ZPR_1845: tRNA-Ile [K14227]
  ZPR_0428: tRNA-Leu [K14228]
  ZPR_4285: tRNA-Leu [K14228]
  ZPR_0884: tRNA-Leu [K14228]
  ZPR_3717: tRNA-Leu [K14228]
  ZPR_0885: tRNA-Lys [K14229]
  ZPR_0886: tRNA-Lys [K14229]
  ZPR_2520: tRNA-Met [K14230]
  ZPR_4139: tRNA-Met [K14230]
  ZPR_4688: tRNA-Met [K14230]
  ZPR_0637: tRNA-Phe [K14231]
  ZPR_2966: tRNA-Phe [K14231]
  ZPR_1262: tRNA-Pro [K14232]
  ZPR_1475: tRNA-Pro [K14232]
  ZPR_2779: tRNA-Pro [K14232]
  ZPR_3222: tRNA-Ser [K14233]
  ZPR_2778: tRNA-Ser [K14233]
  ZPR_4546: tRNA-Ser [K14233]
  ZPR_1156: tRNA-Thr [K14234]
  ZPR_1177: tRNA-Thr [K14234]
  ZPR_1159: tRNA-Thr [K14234]
  ZPR_1161: tRNA-Trp [K14235]
  ZPR_1157: tRNA-Tyr [K14236]
  ZPR_3929: tRNA-Val [K14237]
  ZPR_3930: tRNA-Val [K14237]

Name of this pathway: Aminoacyl-tRNA biosynthesis - Zunongwangia profunda
KEGG pathway zpr00970
Class: Genetic Information Processing > Translation
